Organism: Homo sapiens
Evidence: text mining, prediction, high-throughput screens or automatic expansion of pathway diagrams; not curated as such by hand

Text-mined or predicted regulation:
1. E2F4 (Transcription factor E2F4) regulates transcription of [this gene product] [ARACNe-GTEx, HTRIdb, PAZAR, DoRothEA confidence D; PMID 17531812]
2. Transcription factors without a cited paper, each regulates transcription of [this gene product]: CTCF, ETS1, FOS, FOXA1, SPI1, TFAP2C [PAZAR, DoRothEA confidence D]; FOXJ2 [ReMap, DoRothEA confidence D]; GTF2B [ENCODE-proximal]

Target: ALDH16A1
Identifier: Q8IZ83
Protein name: Aldehyde dehydrogenase family 16 member A1